Organism: Aegilops tauschii
Source: MapMan bin assignment (PLAZA 5.0)

Genes assigned to this bin (1):
- AET4Gv20226400

MapMan bin: Amino acid metabolism > biosynthesis > aspartate family > aspartate-derived amino acids > methionine > salvage pathway > methylthioribose-1-phosphate isomerase (MTI)
Identifier: 4.1.2.2.6.4.3
Parent bin: Amino acid metabolism > biosynthesis > aspartate family > aspartate-derived amino acids > methionine > salvage pathway
